Organism: Miscanthus sinensis
Source: MapMan bin assignment (PLAZA 5.0)

Genes assigned to this bin (10):
Misin09G086600, Misin08G169600, Misin08G169700, Misin15G091300, Misin07G367300, Misin14G075300, Misin10G066300, Misin09G086700, Misin15G091500, Misin14G075100

MapMan bin: Redox homeostasis > glutathione-based redox regulation > glutathione S-transferase activities > class zeta glutathione S-transferase
Identifier: 10.3.3.1
Parent bin: Redox homeostasis > glutathione-based redox regulation > glutathione S-transferase activities
